Organism: Echidnella lutea. Proteins placed by automatic annotation (unreviewed entries).

Member: glycine hydroxymethyltransferase (EC 2.1.2.1). Genes: glyA (SAMN05421640_0061, A0A239EDA4)
  (6R)-5,10-methylene-5,6,7,8-tetrahydrofolate + glycine + H2O = (6S)-5,6,7,8-tetrahydrofolate + L-serine [RHEA:15481]
Member: methylenetetrahydrofolate reductase (NADH) (EC 1.5.1.54); methylenetetrahydrofolate reductase [NAD(P)H] (EC 1.5.1.20). Genes: SAMN05421640_3727 (A0A239M8P9)
  (6S)-5-methyl-5,6,7,8-tetrahydrofolate + NAD(+) = (6R)-5,10-methylene-5,6,7,8-tetrahydrofolate + NADH + H(+) [RHEA:19821]
Member: methylenetetrahydrofolate dehydrogenase (NADP(+)) (EC 1.5.1.5); methenyltetrahydrofolate cyclohydrolase (EC 3.5.4.9). Genes: folD (SAMN05421640_2510, A0A239K9R5)
  (6R)-5,10-methylene-5,6,7,8-tetrahydrofolate + NADP(+) = (6R)-5,10-methenyltetrahydrofolate + NADPH [RHEA:22812]
  (6R)-5,10-methenyltetrahydrofolate + H2O = (6R)-10-formyltetrahydrofolate + H(+) [RHEA:23700]

Pathway: tetrahydrofolate interconversion (one-carbon metabolism) in Echidnella lutea.
